FMN biosynthesis in Actinosynnema mirum DSM 43827

Class: Cofactor biosynthesis. Proteins placed by automatic annotation (unreviewed entries).

Sub-pathway: FMN from riboflavin (ATP route)
Step 1 of 1: riboflavin kinase (EC 2.7.1.26); FAD synthase (EC 2.7.7.2). Genes: Amir_5827 (C6WDK1)
  riboflavin + ATP = FMN + ADP + H(+) [RHEA:14357]
  FMN + ATP + H(+) = FAD + diphosphate [RHEA:17237]
